Siroheme biosynthesis in Comamonas antarctica

Class: Porphyrin-containing compound metabolism. Proteins placed by automatic annotation (unreviewed entries).

Other members. Genes: cobA (HUK68_07855, A0A6N1X0C6), cobA (HUK68_05800, A0A6N1X0E3)
